Pathway: Cysteine and methionine metabolism - Acinetobacter equi
KEGG pathway aei00270
Organism: Acinetobacter equi (Prokaryotes > Bacteria > other Gammaproteobacteria > Acinetobacter)
Derived from the reference map by orthology, which does not show that the pathway is active here.
Class: Metabolism > Amino acid metabolism

Cysteine and methionine are sulfur-containing amino acids. Cysteine is synthesized from serine through different pathways in different organism groups. In bacteria and plants, cysteine is converted from serine (via acetylserine) by transfer of hydrogen sulfide. In animals, methionine-derived homocysteine is used as sulfur source and its condensation product with serine (cystathionine) is converted to cysteine. Cysteine is metabolized to pyruvate in multiple routes. Methionine is an essential amino acid, which animals cannot synthesize. In bacteria and plants, methionine is synthesized from aspartate. S-Adenosylmethionine (SAM), synthesized from methionine and ATP, is a methyl group donor in many important transfer reactions including DNA methylation for regulation of gene expression. SAM may also be used to regenerate methionine in the methionine salvage pathway.

[Cysteine biosynthesis, serine => cysteine (module M00021, complete in this genome)]
1. L-Serine <=> O-Acetyl-L-serine. L-Serine + Acetyl-CoA <=> O-Acetyl-L-serine + CoA (R00586, EC 2.3.1.30). Catalysed by serine O-acetyltransferase: AOY20_13390, AOY20_09835.
2. O-Acetyl-L-serine + Hydrogen sulfide => L-Cysteine. O-Acetyl-L-serine + Hydrogen sulfide <=> L-Cysteine + Acetate (R00897, EC 2.5.1.47). Catalysed by cysteine synthase: AOY20_10985.

[Methionine biosynthesis, aspartate => homoserine => methionine (module M00017, partly present)]
1. L-Aspartate => 4-Phospho-L-aspartate. ATP + L-Aspartate <=> ADP + 4-Phospho-L-aspartate (R00480, EC 2.7.2.4). Catalysed by aspartate kinase: AOY20_13560.
2. 4-Phospho-L-aspartate => L-Aspartate 4-semialdehyde. L-Aspartate 4-semialdehyde + Orthophosphate + NADP+ <=> 4-Phospho-L-aspartate + NADPH + H+ (R02291, EC 1.2.1.11). Catalysed by aspartate-semialdehyde dehydrogenase: AOY20_05825.
3. L-Aspartate 4-semialdehyde <=> L-Homoserine. L-Homoserine + NAD+ <=> L-Aspartate 4-semialdehyde + NADH + H+ (R01773, EC 1.1.1.3). Catalysed by homoserine dehydrogenase: AOY20_02975. Alternatively: L-Homoserine + NADP+ <=> L-Aspartate 4-semialdehyde + NADPH + H+ (R01775, EC 1.1.1.3). Catalysed by homoserine dehydrogenase: AOY20_02975.
4. L-Homoserine <=> O-Succinyl-L-homoserine. Succinyl-CoA + L-Homoserine <=> CoA + O-Succinyl-L-homoserine (R01777, EC 2.3.1.46). Catalysed by homoserine O-acetyltransferase/O-succinyltransferase: AOY20_01785, AOY20_03915.
5. O-Succinyl-L-homoserine => L-Cystathionine. Reaction R03260. No gene is listed for this step.
6. From the product of step 3: L-Homoserine => O-Phospho-L-homoserine. Reaction R01771. No gene is listed for this step.
7. O-Phospho-L-homoserine => L-Cystathionine. Reaction R13363. No gene is listed for this step.
8. L-Cystathionine => L-Homocysteine. L-Cystathionine + H2O <=> L-Homocysteine + Ammonia + Pyruvate (R01286, EC 4.4.1.13). Catalysed by cysteine-S-conjugate beta-lyase: AOY20_02370.
9. L-Homocysteine => L-Methionine. 5-Methyltetrahydrofolate + L-Homocysteine <=> Tetrahydrofolate + L-Methionine (R00946, EC 2.1.1.13). Catalysed by 5-methyltetrahydrofolate--homocysteine methyltransferase: AOY20_14075. Alternatively: 5-Methyltetrahydropteroyltri-L-glutamate + L-Homocysteine <=> Tetrahydropteroyltri-L-glutamate + L-Methionine (R04405, EC 2.1.1.14). Catalysed by 5-methyltetrahydropteroyltriglutamate--homocysteine methyltransferase: AOY20_11510.

[Methionine degradation (module M00035, partly present)]
1. L-Methionine => S-Adenosyl-L-methionine. Orthophosphate + Diphosphate + S-Adenosyl-L-methionine <=> ATP + L-Methionine + H2O (R00177, EC 2.5.1.6). Catalysed by S-adenosylmethionine synthetase: AOY20_12085.
2. S-Adenosyl-L-methionine => S-Adenosyl-L-homocysteine. Reaction R04858. No gene is listed for this step.
3. S-Adenosyl-L-homocysteine => L-Homocysteine. S-Adenosyl-L-homocysteine + H2O <=> Adenosine + L-Homocysteine (R00192, EC 3.13.2.1). Catalysed by adenosylhomocysteinase: AOY20_13305.
4. L-Serine + L-Homocysteine => L-Cystathionine. Reaction R01290. No gene is listed for this step.

[Further reactions]
  5'-Methylthioadenosine => 5-Methylthio-D-ribose. 5'-Methylthioadenosine + H2O <=> Adenine + 5-Methylthio-D-ribose (R01401, EC 3.2.2.9). Catalysed by adenosylhomocysteine nucleosidase: AOY20_08200, AOY20_04220.
  5'-Methylthioadenosine => S-Methyl-5-thio-D-ribose 1-phosphate. 5'-Methylthioadenosine + Orthophosphate <=> Adenine + S-Methyl-5-thio-D-ribose 1-phosphate (R01402, EC 2.4.2.28). Catalysed by purine-nucleoside/S-methyl-5'-thioadenosine phosphorylase / adenosine deaminase: AOY20_07555.
  2-Hydroxy-3-keto-5-methylthiopentenyl-1-phosphate => 1,2-Dihydroxy-5-(methylthio)pent-1-en-3-one. 2-Hydroxy-3-keto-5-methylthiopentenyl-1-phosphate + H2O <=> 1,2-Dihydroxy-5-(methylthio)pent-1-en-3-one + Orthophosphate (R07394, EC 3.1.3.87). Catalysed by 2-hydroxy-3-keto-5-methylthiopentenyl-1-phosphate phosphatase: AOY20_10320.
  S-Adenosyl-L-homocysteine => S-Ribosyl-L-homocysteine. S-Adenosyl-L-homocysteine + H2O <=> S-Ribosyl-L-homocysteine + Adenine (R00194, EC 3.2.2.9). Catalysed by adenosylhomocysteine nucleosidase: AOY20_08200, AOY20_04220.
  Methanethiol => L-Methionine. O-Acetyl-L-homoserine + Methanethiol <=> L-Methionine + Acetate (R00651, EC 2.5.1.49). Catalysed by O-acetylhomoserine (thiol)-lyase: AOY20_05155.
  L-Homoserine => O-Acetyl-L-homoserine. Acetyl-CoA + L-Homoserine <=> CoA + O-Acetyl-L-homoserine (R01776, EC 2.3.1.31). Catalysed by homoserine O-acetyltransferase/O-succinyltransferase: AOY20_01785, AOY20_03915.
  O-Acetyl-L-homoserine => L-Homocysteine. O-Acetyl-L-homoserine + Hydrogen sulfide <=> L-Homocysteine + Acetate (R01287, EC 2.5.1.49). Catalysed by O-acetylhomoserine (thiol)-lyase: AOY20_05155.
  O-Acetyl-L-homoserine => L-Homocysteine. O-Acetyl-L-homoserine + Thiosulfate + Thioredoxin + H+ <=> L-Homocysteine + Sulfite + Thioredoxin disulfide + Acetate (R02026). Catalysed by O-acetylhomoserine (thiol)-lyase: AOY20_05155.
  2-Oxobutanoate <=> (S)-2-Aminobutanoate. (S)-2-Aminobutanoate + 2-Oxoglutarate <=> 2-Oxobutanoate + L-Glutamate (R10991, EC 2.6.1.42). Catalysed by branched-chain amino acid aminotransferase: AOY20_06445.
  (S)-2-Aminobutanoate => gamma-L-Glutamyl-L-2-aminobutyrate. ATP + L-Glutamate + (S)-2-Aminobutanoate <=> ADP + Orthophosphate + gamma-L-Glutamyl-L-2-aminobutyrate (R10993, EC 6.3.2.2). Catalysed by glutamate---cysteine ligase: AOY20_04520.
  gamma-L-Glutamyl-L-2-aminobutyrate => Ophthalmate. ATP + gamma-L-Glutamyl-L-2-aminobutyrate + Glycine <=> ADP + Orthophosphate + Ophthalmate (R10994, EC 6.3.2.3). Catalysed by glutathione synthase: AOY20_04730.
  O-Succinyl-L-homoserine => L-Homocysteine. O-Succinyl-L-homoserine + Hydrogen sulfide <=> L-Homocysteine + Succinate (R01288, EC 2.5.1.-). Catalysed by O-succinylhomoserine sulfhydrylase: AOY20_10490.
  L-Cysteine <=> Pyruvate. L-Cysteine + H2O <=> Hydrogen sulfide + Pyruvate + Ammonia (R00782, EC 4.4.1.13). Catalysed by cysteine-S-conjugate beta-lyase: AOY20_02370.
  3-Sulfino-L-alanine => 3-Sulfinylpyruvate. 3-Sulfino-L-alanine + 2-Oxoglutarate <=> 3-Sulfinylpyruvate + L-Glutamate (R02619, EC 2.6.1.1). Catalysed by aspartate aminotransferase: AOY20_13375.
  Mercaptopyruvate => Pyruvate. Mercaptopyruvate + Thioredoxin <=> Hydrogen sulfide + Pyruvate + Thioredoxin disulfide (R03105, EC 2.8.1.2). Catalysed by thiosulfate/3-mercaptopyruvate sulfurtransferase: AOY20_04460.
  L-Cysteine <=> Mercaptopyruvate. L-Cysteine + 2-Oxoglutarate <=> Mercaptopyruvate + Glutamate (R00896, EC 2.6.1.1). Catalysed by aspartate aminotransferase: AOY20_13375.
  L-Cysteate <=> 3-Sulfopyruvate. L-Cysteate + 2-Oxoglutarate <=> 3-Sulfopyruvate + L-Glutamate (R02433, EC 2.6.1.1). Catalysed by aspartate aminotransferase: AOY20_13375.
  L-Cystine => Thiocysteine. L-Cystine + H2O <=> Pyruvate + Ammonia + Thiocysteine (R02408, EC 4.4.1.13). Catalysed by cysteine-S-conjugate beta-lyase: AOY20_02370.
  O-Phospho-L-serine <=> 3-Phosphonooxypyruvate. O-Phospho-L-serine + 2-Oxoglutarate <=> 3-Phosphonooxypyruvate + L-Glutamate (R04173, EC 2.6.1.52). Catalysed by phosphoserine aminotransferase: AOY20_13985.
  3-Phosphonooxypyruvate <=> 3-Phospho-D-glycerate. 3-Phospho-D-glycerate + NAD+ <=> 3-Phosphonooxypyruvate + NADH + H+ (R01513, EC 1.1.1.95). Catalysed by D-3-phosphoglycerate dehydrogenase / 2-oxoglutarate reductase: AOY20_05435.
  O-Phospho-L-serine => L-Cysteine. O-Phospho-L-serine + Hydrogen sulfide <=> L-Cysteine + Orthophosphate (R07274, EC 2.5.1.47). Catalysed by cysteine synthase: AOY20_10985.
  1-Aminocyclopropane-1-carboxylate => 2-Oxobutanoate. 1-Aminocyclopropane-1-carboxylate + H2O <=> 2-Oxobutanoate + Ammonia (R00997, EC 3.5.99.7). Catalysed by 1-aminocyclopropane-1-carboxylate deaminase: AOY20_00280.
  O-Acetyl-L-serine => S-Sulfo-L-cysteine. O-Acetyl-L-serine + Thiosulfate <=> S-Sulfo-L-cysteine + Acetate (R03132, EC 2.5.1.144). Catalysed by S-sulfo-L-cysteine synthase (O-acetyl-L-serine-dependent): AOY20_06280.
  (2R)-3-Sulfolactate <=> 3-Sulfopyruvate. (2R)-3-Sulfolactate + NAD+ <=> 3-Sulfopyruvate + NADH + H+ (R07136, EC 1.1.1.37). Catalysed by malate dehydrogenase: AOY20_06050.

[Compounds on the reference map, across all species]
S-Adenosyl-L-methionine; S-Adenosyl-L-homocysteine; Pyruvate; L-Alanine; L-Aspartate; Glutathione; Sulfate; L-Serine; L-Methionine; Sulfite; L-Cysteine; 2-Oxobutanoate; L-Homocysteine; 5'-Methylthioadenosine; 3-Phospho-D-glycerate; L-Homoserine; Hydrogen sulfide; Methanethiol; L-Aspartate 4-semialdehyde; L-Cystine; L-Cysteate; 3-Sulfino-L-alanine; D-Cysteine; Mercaptopyruvate; O-Acetyl-L-serine; O-Phospho-L-serine; O-Acetyl-L-homoserine; O-Succinyl-L-homoserine; S-Adenosylmethioninamine; 4-Methylthio-2-oxobutanoic acid; 1-Aminocyclopropane-1-carboxylate; L-Homocystine; Thiocysteine; Dehydroalanine; L-Cystathionine; (S)-2-Aminobutanoate; L-Methionine S-oxide; 4-Phospho-L-aspartate; 5-Methylthio-D-ribose; N-Formylmethionine; 3-Phosphonooxypyruvate; S-Inosyl-L-homocysteine; S-Ribosyl-L-homocysteine; S-Methyl-5-thio-D-ribose 1-phosphate; S-Methyl-5-thio-D-ribulose 1-phosphate; Nicotianamine; Aminoacyl-L-methionine; S-Glutathionyl-L-cysteine; 3-Sulfinylpyruvate; 3-Sulfopyruvate; 3-Mercaptolactate; S-Sulfo-L-cysteine; Ethylene; 3-(Methylthio)propanoate; Sulfur dioxide; 1-Deoxy-D-xylulose 5-phosphate; HSO3-; (S)-3-Sulfolactate; (2R)-3-Sulfolactate; 1,2-Dihydroxy-5-(methylthio)pent-1-en-3-one; 2,3-Diketo-5-methylthiopentyl-1-phosphate; 2-Hydroxy-3-keto-5-methylthiopentenyl-1-phosphate; N-Acyl-L-homoserine lactone; 5'-S-Methyl-5'-thioinosine; gamma-L-Glutamyl-L-2-aminobutyrate; Ophthalmate; S-Methyl-1-thio-D-xylulose 5-phosphate

[Modules complete in this genome]
  Cysteine biosynthesis, serine => cysteine (M00021)

[Related pathways]
  Glycolysis / Gluconeogenesis; Alanine, aspartate and glutamate metabolism; Glycine, serine and threonine metabolism; Valine, leucine and isoleucine biosynthesis; Taurine and hypotaurine metabolism; Glutathione metabolism; Pyruvate metabolism; Propanoate metabolism; Pantothenate and CoA biosynthesis; Terpenoid backbone biosynthesis; Sulfur metabolism
